Organism: Ketobacter alkanivorans. Proteins placed by automatic annotation (unreviewed entries).

Sub-pathway: prephenate from chorismate
Step 1 of 1: chorismate mutase (EC 5.4.99.5); prephenate dehydratase (EC 4.2.1.51). Genes: pheA (Kalk_03685, A0A2K9LH20)
  chorismate = prephenate [RHEA:13897]
  prephenate + H(+) = 3-phenylpyruvate + CO2 + H2O [RHEA:21648]

Pathway: prephenate biosynthesis (metabolic intermediate biosynthesis) in Ketobacter alkanivorans.
